MapMan bin: RNA processing > pre-mRNA splicing > U2-type-intron-specific major spliceosome > U5 small nuclear ribonucleoprotein particle (snRNP) > protein factor (SNU114/U5-116kDa)
Species: Vanilla planifolia
Database: MapMan bin assignment (PLAZA 5.0)
Identifier: 16.2.1.4.2
Parent bin: RNA processing > pre-mRNA splicing > U2-type-intron-specific major spliceosome > U5 small nuclear ribonucleoprotein particle (snRNP)

Genes assigned to this bin (1):
- HPP92_020500
